# Protein modification > glycosylation > N-linked glycosylation > oligosaccharyl transferase (OST) complex > component OST4

Organism: Tripterygium wilfordii
Source: MapMan bin assignment (PLAZA 5.0)

Genes assigned to this bin (4):
- TWI74G1054
- TWI63G1588
- TWI53G1308
- TWI15G0277

Identifier: 18.1.1.5.4
Parent bin: Protein modification > glycosylation > N-linked glycosylation > oligosaccharyl transferase (OST) complex
